Nitrate reduction (assimilation) in Caldimonas thermodepolymerans

Class: Nitrogen metabolism. Proteins placed by automatic annotation (unreviewed entries).

Other members. Genes: C1702_13025 (A0A2S5T2E7)
